Pathway: Sulfur metabolism - Chryseobacterium piperi
KEGG pathway cpip00920
Organism: Chryseobacterium piperi (Prokaryotes > Bacteria > Bacteroidota > Chryseobacterium)
Genes are placed on KEGG's reference pathway by orthology. The organism may not use every step.
Class: Metabolism > Energy metabolism

Sulfur is an essential element for life and the metabolism of organic sulfur compounds plays an important role in the global sulfur cycle. Sulfur occurs in various oxidation states ranging from +6 in sulfate to -2 in sulfide (H2S). Sulfate reduction can occur in both an energy consuming assimilatory pathway and an energy producing dissimilatory pathway. The assimilatory pathway, which is found in a wide range of organisms, produces reduced sulfur compounds for the biosynthesis of S-containing amino acids and does not lead to direct excretion of sulfide. In the dissimilatory pathway, which is restricted to obligatory anaerobic bacterial and archaeal lineages, sulfate (or sulfur) is the terminal electron acceptor of the respiratory chain producing large quantities of inorganic sulfide. Both pathways start from the activation of sulfate by reaction with ATP to form adenylyl sulfate (APS). In the assimilatory pathway APS is converted to 3'-phosphoadenylyl sulfate (PAPS) and then reduced to sulfite, and sulfite is further reduced to sulfide by the assimilatory sulfite reductase. In the dissimilatory pathway APS is directly reduced to sulfite, and sulfite is further reduced to sulfide by the dissimilatory sulfite reductase. The capacity for oxidation of sulfur is quite widespread among bacteria and archaea, comprising phototrophs and chemolithoautotrophs. The SOX (sulfur-oxidation) system is a well-known sulfur oxidation pathway and is found in both photosynthetic and non-photosynthetic sulfur-oxidizing bacteria. Green sulfur bacteria and purple sulfur bacteria carry out anoxygenic photosynthesis with reduced sulfur compounds such as sulfide and elemental sulfur, as well as thiosulfate (in some species with the SOX system), as the electron donor for photoautotrophic growth. In some chemolithoautotrophic sulfur oxidizers (such as Thiobacillus denitrificans), it has been suggested that dissimilatory sulfur reduction enzymes operate in the reverse direction, forming a sulfur oxidation pathway from sulfite to APS and then to sulfate.

Cysteine biosynthesis, serine => cysteine (module M00021, complete in this genome)
1. L-Serine => O-Acetyl-L-serine. L-Serine + Acetyl-CoA <=> O-Acetyl-L-serine + CoA (R00586, EC 2.3.1.30). Catalysed by serine O-acetyltransferase: CJF12_03770, CJF12_12805.
2. O-Acetyl-L-serine + Hydrogen sulfide => L-Cysteine. O-Acetyl-L-serine + Hydrogen sulfide <=> L-Cysteine + Acetate (R00897, EC 2.5.1.47). Catalysed by cysteine synthase: cysK (CJF12_03765).

Assimilatory sulfate reduction, sulfate => H2S (module M00176, partly present)
1. Sulfate <=> Adenylyl sulfate. ATP + Sulfate <=> Diphosphate + Adenylyl sulfate (R00529, EC 2.7.7.4). Catalysed by sulfate adenylyltransferase subunit 1: CJF12_03775; sulfate adenylyltransferase subunit 2: CJF12_03780.
2. Adenylyl sulfate => 3'-Phosphoadenylyl sulfate. Reaction R00509. No gene is listed for this step.
3. 3'-Phosphoadenylyl sulfate => Sulfite. Thioredoxin + 3'-Phosphoadenylyl sulfate <=> Thioredoxin disulfide + Sulfite + Adenosine 3',5'-bisphosphate (R02021, EC 1.8.4.8). Catalysed by phosphoadenosine phosphosulfate reductase: CJF12_03785.
4. Sulfite <=> Hydrogen sulfide. Hydrogen sulfide + 3 NADP+ + 3 H2O <=> Sulfite + 3 NADPH + 3 H+ (R00858, EC 1.8.1.2). Catalysed by sulfite reductase (NADPH) flavoprotein alpha-component: CJF12_03755; sulfite reductase (NADPH) hemoprotein beta-component: CJF12_03750.

Further reactions
  Thiosulfate => Tetrathionate. 2 Thiosulfate + Decylubiquinone <=> Tetrathionate + Decylubiquinol (R07177, EC 1.8.5.2). Catalysed by thiosulfate dehydrogenase (quinone): CJF12_00690.
  3'-Phosphoadenylyl sulfate => Adenylyl sulfate. 3'-Phosphoadenylyl sulfate + H2O <=> Adenylyl sulfate + Orthophosphate (R00508, EC 3.1.3.7). Catalysed by bifunctional oligoribonuclease and PAP phosphatase NrnA: CJF12_16580.
  O-Succinyl-L-homoserine + Hydrogen sulfide => Succinate + L-Homocysteine. O-Succinyl-L-homoserine + Hydrogen sulfide <=> L-Homocysteine + Succinate (R01288, EC 2.5.1.-). Catalysed by O-succinylhomoserine sulfhydrylase: CJF12_11860.
  Thiosulfate => Sulfite. Thiosulfate + Cyanide ion <=> Sulfite + Thiocyanate (R01931, EC 2.8.1.1). Catalysed by thiosulfate/3-mercaptopyruvate sulfurtransferase: CJF12_13845; thiosulfate sulfurtransferase: CJF12_08525, CJF12_15080.

Compounds on the reference map, across all species
Acetate; Succinate; 3'-Phosphoadenylyl sulfate; Adenosine 3',5'-bisphosphate; Sulfate; L-Serine; Acetaldehyde; Sulfur; Sulfite; L-Cysteine; L-Homocysteine; Adenylyl sulfate; Taurine; L-Homoserine; Hydrogen sulfide; Thiosulfate; Methanethiol; Dimethyl sulfide; O-Acetyl-L-serine; O-Succinyl-L-homoserine; Trithionate; Tetrathionate; 2-(Methylthio)ethanesulfonate; S,S-Dimethyl-beta-propiothetin; 3-(Methylthio)propanoate; Dimethyl sulfone; Dimethyl sulfoxide; Methanesulfonic acid; Alkanesulfonate; S-Sulfanylglutathione; Polysulfide; 3-(Methylthio)propanoyl-CoA; 3-(Methylthio)acryloyl-CoA; Protein-trisulfide

Modules complete in this genome
  Cysteine biosynthesis, serine => cysteine (M00021)

Related pathways
  Glycine, serine and threonine metabolism; Cysteine and methionine metabolism; Methane metabolism
